Glycerophospholipid metabolism in Corynebacterium tuscaniense

Class: Membrane lipid metabolism. Proteins placed by automatic annotation (unreviewed entries).

Member: glycerol-3-phosphate dehydrogenase [NAD(P)(+)] (EC 1.1.1.94); glycerol-3-phosphate dehydrogenase (NAD(+)) (EC 1.1.1.8). Genes: gpsA (CJ203_02295, A0A2N6T7N0)
  sn-glycerol 3-phosphate + NAD(+) = dihydroxyacetone phosphate + NADH + H(+) [RHEA:11092]
  sn-glycerol 3-phosphate + NADP(+) = dihydroxyacetone phosphate + NADPH + H(+) [RHEA:11096]
